Organism: Populus trichocarpa
Source: MapMan bin assignment (PLAZA 5.0)

Genes assigned to this bin (1):
- LOC7469343 (ribonuclease E/G-like protein, chloroplastic)

MapMan bin: RNA processing > organelle machinery > ribonuclease activities > endoribonuclease (RNase E)
Identifier: 16.11.1.3
Parent bin: RNA processing > organelle machinery > ribonuclease activities
